One subsystem of Gut microbiome atlas model msp_0563, a genome-scale metabolic model of unclassified Lachnospiraceae (metagenomic species pangenome msp_0563): 10 reactions.
The model file names no subsystems; reactions are grouped by the subsystem or pathway that their identifiers have in BiGG, VMH, KEGG or MetaCyc, so a group may be only a fragment of its pathway.

1. rxn00735, EC 1.1.1.85
   NADH + CO2 + 2-Oxobutyrate <=> NAD + D-erythro-3-Methylmalate  (cytosol)

2. rxn02751
   H2O + Citraconate <=> D-erythro-3-Methylmalate  (cytosol)

3. L-Valine:pyruvate aminotransferase, EC 2.6.1.66
   Pyruvate + L-Valine <=> L-Alanine + 3-Methyl-2-oxobutanoate  (cytosol)

4. 3-Carboxy-3-hydroxy-4-methylpentanoate 3-methyl-2-oxobutanoate-lyase, EC 2.3.3.13, 4.1.3.12
   H2O + Acetyl-CoA + 3-Methyl-2-oxobutanoate => CoA + H+ + 2-Isopropylmalate  (cytosol)

5. 2-Isopropylmalate hydro-lyase, EC 4.2.1.33
   2-Isopropylmalate <=> H2O + 2-Isopropylmaleate  (cytosol)

6. 3-Isopropylmalate hydro-lyase, EC 4.2.1.33
   3-Isopropylmalate <=> H2O + 2-Isopropylmaleate  (cytosol)

7. (R)-2-Methylmalate hydro-lyase, EC 4.2.1.35
   D-Citramalate <=> H2O + Citraconate  (cytosol)

8. 3-Isopropylmalate:NAD+ oxidoreductase, EC 1.1.1.85
   NAD + 3-Isopropylmalate <=> NADH + H+ + 2-isopropyl-3-oxosuccinate  (cytosol)

9. (R)-2,3-Dihydroxy-3-methylpentanoate hydro-lyase, EC 4.2.1.9
   2,3-Dihydroxy-3-methylvalerate => H2O + 3MOP  (cytosol)

10. 2-aceto-2-hydroxybutanoate synthase, EC 4.1.3.18
   Pyruvate + H+ + 2-Oxobutyrate => CO2 + 2-Aceto-2-hydroxybutanoate  (cytosol)

Subsystem: Valine, leucine and isoleucine biosynthesis